MapMan bin: Multi-process regulation > Programmed Cell Death (PCD) system > BON-interacting PCD co-suppressor (BAP)
Species: Aquilegia oxysepala
Database: MapMan bin assignment (PLAZA 5.0)
Identifier: 27.2.6
Parent bin: Multi-process regulation > Programmed Cell Death (PCD) system

Genes assigned to this bin (2):
- Aqoxy4G02273
- Aqoxy7G00401
